Nucleotide excision repair - Nostoc edaphicum
KEGG pathway ned03420
Organism: Nostoc edaphicum (Prokaryotes > Bacteria > Cyanobacteriota > Nostoc)
Genes are placed on KEGG's reference pathway by orthology. The organism may not use every step.
Class: Genetic Information Processing > Replication and repair

Nucleotide excision repair (NER) is a mechanism to recognize and repair bulky DNA damage caused by compounds, environmental carcinogens, and exposure to UV-light. In humans hereditary defects in the NER pathway are linked to at least three diseases: xeroderma pigmentosum (XP), Cockayne syndrome (CS), and trichothiodystrophy (TTD). The repair of damaged DNA involves at least 30 polypeptides within two different sub-pathways of NER known as transcription-coupled repair (TCR-NER) and global genome repair (GGR-NER). TCR refers to the expedited repair of lesions located in the actively transcribed strand of genes by RNA polymerase II (RNAP II). In GGR-NER the first step of damage recognition involves XPC-hHR23B complex together with XPE complex (in prokaryotes, uvrAB complex). The following steps of GGR-NER and TCR-NER are similar.

## Genes
* mfd (HUN01_23700): transcription-repair coupling factor [K03723; EC 5.6.2.4]
* uvrA (HUN01_25765): excinuclease ABC subunit UvrA [K03701]
* uvrB (HUN01_22515): excinuclease ABC subunit UvrB [K03702]
* uvrC (HUN01_14400): excinuclease ABC subunit UvrC [K03703]
* pcrA (HUN01_12810): DNA helicase PcrA [K03657; EC 5.6.2.4]
* HUN01_23240: ATP-dependent helicase [K03657; EC 5.6.2.4]
* ligA (HUN01_31705): NAD-dependent DNA ligase LigA [K01972; EC 6.5.1.2]
